# Protein modification > protein folding and quality control > N-glycan-independent machinery > BiP HSP70 chaperone

Organism: Chondrus crispus
Source: MapMan bin assignment (Mercator4 X4, Ensembl Plants 39)

Genes assigned to this bin (1):
- CHC_T00006407001 (hypothetical protein)

Identifier: 18.13.2.1
Parent bin: Protein modification > protein folding and quality control > N-glycan-independent machinery
